Organism: Xenorhabdus ishibashii. Proteins placed by automatic annotation (unreviewed entries).

Member: enoyl-[acyl-carrier-protein] reductase (NADH) (EC 1.3.1.9). Genes: Xish_03543 (A0A2D0KAA6)
  a 2,3-saturated acyl-[ACP] + NAD(+) = a (2E)-enoyl-[ACP] + NADH + H(+) [RHEA:10240]
Member: beta-ketoacyl-[acyl-carrier-protein] synthase III (EC 2.3.1.180). Genes: fabH (Xish_02973, A0A2D0KJT1)
  malonyl-[ACP] + acetyl-CoA + H(+) = 3-oxobutanoyl-[ACP] + CO2 + CoA [RHEA:12080]
Member: 3-hydroxyacyl-[acyl-carrier-protein] dehydratase (EC 4.2.1.59); trans-2-decenoyl-[acyl-carrier-protein] isomerase (EC 5.3.3.14). Genes: fabA (Xish_00398, A0A2D0KD78)
  a (3R)-hydroxyacyl-[ACP] = a (2E)-enoyl-[ACP] + H2O [RHEA:13097]
  (3R)-hydroxydecanoyl-[ACP] = (2E)-decenoyl-[ACP] + H2O [RHEA:41860]
  (2E)-decenoyl-[ACP] = (3Z)-decenoyl-[ACP] [RHEA:23568]
Member: 3-oxoacyl-[acyl-carrier-protein] reductase (EC 1.1.1.100). Genes: Xish_02975 (A0A2D0KK65)
  a (3R)-hydroxyacyl-[ACP] + NADP(+) = a 3-oxoacyl-[ACP] + NADPH + H(+) [RHEA:17397]
Member: beta-ketoacyl-[acyl-carrier-protein] synthase I (EC 2.3.1.41). Genes: Xish_02842 (A0A2D0KK28)
  a fatty acyl-[ACP] + malonyl-[ACP] + H(+) = a 3-oxoacyl-[ACP] + holo-[ACP] + CO2 [RHEA:22836]
  (3Z)-decenoyl-[ACP] + malonyl-[ACP] + H(+) = 3-oxo-(5Z)-dodecenoyl-[ACP] + holo-[ACP] + CO2 [RHEA:54940]
Member: beta-ketoacyl-[acyl-carrier-protein] synthase I (EC 2.3.1.41); beta-ketoacyl-[acyl-carrier-protein] synthase II (EC 2.3.1.179). Genes: Xish_02977 (A0A2D0KKG7)
  a fatty acyl-[ACP] + malonyl-[ACP] + H(+) = a 3-oxoacyl-[ACP] + holo-[ACP] + CO2 [RHEA:22836]
  (9Z)-hexadecenoyl-[ACP] + malonyl-[ACP] + H(+) = 3-oxo-(11Z)-octadecenoyl-[ACP] + holo-[ACP] + CO2 [RHEA:55040]
Member: [acyl-carrier-protein] S-malonyltransferase (EC 2.3.1.39). Genes: Xish_02974 (A0A2D0KJU1)
  holo-[ACP] + malonyl-CoA = malonyl-[ACP] + CoA [RHEA:41792]
Other members. Genes: Xish_03498 (A0A2D0KA89), Xish_02025 (A0A2D0KHA4), acpP (Xish_02976, A0A2D0KJY2)

Pathway: fatty acid biosynthesis (lipid metabolism) in Xenorhabdus ishibashii.
